L-lysine biosynthesis via DAP pathway in Rothia dentocariosa

Class: Amino-acid biosynthesis. Proteins placed by automatic annotation (unreviewed entries).

Sub-pathway: (S)-tetrahydrodipicolinate from L-aspartate
Step 1 of 4: aspartate kinase (EC 2.7.2.4). Genes: CRM92_08125 (A0A269YIW0)
  L-aspartate + ATP = 4-phospho-L-aspartate + ADP [RHEA:23776]
Step 2 of 4: aspartate-semialdehyde dehydrogenase (EC 1.2.1.11). Genes: asd (CRM92_04720, A0A2A8D966)
  L-aspartate 4-semialdehyde + phosphate + NADP(+) = 4-phospho-L-aspartate + NADPH + H(+) [RHEA:24284]
Step 3 of 4: 4-hydroxy-tetrahydrodipicolinate synthase (EC 4.3.3.7). Genes: dapA (CRM92_06765, A0A2A8D637)
  L-aspartate 4-semialdehyde + pyruvate = (2S,4S)-4-hydroxy-2,3,4,5-tetrahydrodipicolinate + H2O + H(+) [RHEA:34171]
Step 4 of 4: 4-hydroxy-tetrahydrodipicolinate reductase (EC 1.17.1.8). Genes: dapB (CRM92_06755, A0A2A8D607)
  (S)-2,3,4,5-tetrahydrodipicolinate + NAD(+) + H2O = (2S,4S)-4-hydroxy-2,3,4,5-tetrahydrodipicolinate + NADH + H(+) [RHEA:35323]
  (S)-2,3,4,5-tetrahydrodipicolinate + NADP(+) + H2O = (2S,4S)-4-hydroxy-2,3,4,5-tetrahydrodipicolinate + NADPH + H(+) [RHEA:35331]

Sub-pathway: LL-2,6-diaminopimelate from (S)-tetrahydrodipicolinate (succinylase route)
Step 1 of 3: 2,3,4,5-tetrahydropyridine-2,6-dicarboxylate N-succinyltransferase (EC 2.3.1.117). Genes: dapD (CRM92_03640, A0A2A8D808)
  (S)-2,3,4,5-tetrahydrodipicolinate + succinyl-CoA + H2O = (S)-2-succinylamino-6-oxoheptanedioate + CoA [RHEA:17325]

Sub-pathway: DL-2,6-diaminopimelate from LL-2,6-diaminopimelate
Step 1 of 1: diaminopimelate epimerase (EC 5.1.1.7). Genes: dapF (CRM92_06825, A0A269YN82)
  (2S,6S)-2,6-diaminopimelate = meso-2,6-diaminopimelate [RHEA:15393]

Sub-pathway: L-lysine from DL-2,6-diaminopimelate
Step 1 of 1: diaminopimelate decarboxylase (EC 4.1.1.20). Genes: lysA (CRM92_00435, A0A2A8D6Y5)
  meso-2,6-diaminopimelate + H(+) = L-lysine + CO2 [RHEA:15101]
